Carbohydrate-active enzymes of one genome, by CAZy family (locus or protein name [GenBank protein]).
Glycoside Hydrolases (GH) in 28 proteins; GlycosylTransferases (GT) in 53 proteins; Polysaccharide Lyases (PL) in 1 proteins; Carbohydrate Esterases (CE) in 4 proteins; Carbohydrate-Binding Modules (CBM) in 3 proteins

GH3
  ASN_1325 [CEF40690.1]
  ASN_1302 [CEF40668.1]
GH13
  ASN_3578 (TreY) [CEF42803.1]
GH15
  ASN_3571 [CEF42796.1]
GH20
  ASN_1109 [CEF40490.1]
GH23
  ASN_1400 [CEF40760.1]
  ASN_3641 (SlT) [CEF42864.1]
  ASN_2102 [CEF41407.1]
  ASN_2686 [CEF41960.1]
  ASN_2065 [CEF41372.1]
  ASN_2696 [CEF41970.1]
GH24
  ASN_1815 (P13) [CEF41147.1]
  ASN_1984 (P13) [CEF41299.1]
  ASN_1442 (P13) [CEF40799.1]
GH31
  ASN_3464 [CEF42695.1]
GH37
  ASN_1740 (TreF) [CEF41077.1]
GH77
  ASN_3577 (MalQ) (fragment) [CEF42802.1]
  ASN_3576 (MalQ) (fragment) [CEF42801.1]
GH103
  ASN_3718 (MltB) [CEF42937.1]
GH144
  ASN_1211 [CEF40580.1]
GH171
  ASN_1106 [CEF40487.1]
GH186
  ASN_1576 (MdoG) [CEF40924.1]
GHnc
  ASN_1P62 (Virb1) [CEF43095.1]
GT1
  ASN_1061 (UgT) [CEF40443.1]
GT2
  ASN_1733 [CEF41070.1]
  ASN_2884 [CEF42141.1]
  ASN_3465 [CEF42696.1]
  ASN_2954 [CEF42205.1]
  ASN_1158 (Dpm1) [CEF40531.1]
  ASN_3038 [CEF42287.1]
  ASN_2958 [CEF42209.1]
  ASN_2890 [CEF42146.1]
  ASN_436 [CEF39857.1]
  ASN_1019 [CEF40410.1]
  ASN_1010 [CEF40401.1]
  ASN_2212 [CEF41513.1]
  ASN_2891 [CEF42147.1]
  ASN_2957 [CEF42208.1]
  ASN_2265 [CEF41562.1]
  ASN_1575 (OpgH) [CEF40923.1]
  ASN_2827 [CEF42087.1]
GT2+GTnc
  ASN_2081 [CEF41388.1]
  ASN_1137 [CEF40514.1]
  ASN_196 [CEF39641.1]
GT4
  ASN_712 [CEF40120.1]
  ASN_300 [CEF39734.1]
  ASN_1729 [CEF41067.1]
  ASN_441 (WbpX) [CEF39861.1]
  ASN_3205 (WbdA) [CEF42447.1]
  ASN_1135 [CEF40512.1]
  ASN_3112 [CEF42357.1]
  ASN_195 [CEF39640.1]
  ASN_646 [CEF40060.1]
  ASN_2526 (fragment) [CEF41812.1]
  ASN_647 (WxcA) [CEF40061.1]
  ASN_2989 [CEF42238.1]
GT4+GT2
  ASN_1657 [CEF41000.1]
GT4+GT4
  ASN_1658 [CEF41001.1]
GT5
  ASN_3572 (GlgA) [CEF42797.1]
GT9
  ASN_710 [CEF40118.1]
GT19
  ASN_2984 (LpxB) [CEF42233.1]
GT20
  ASN_2253 (OtsA) [CEF41552.1]
GT21
  ASN_2055 [CEF41362.1]
GT28
  ASN_609 (MurG) [CEF40023.1]
GT30
  ASN_3683 (KdtA) [CEF42905.1]
GT51
  ASN_1547 (MrcA) [CEF40898.1]
GT84+GH189+GH94
  ASN_3512 [CEF42739.1]
GT112
  ASN_1191 [CEF40561.1]
GT119
  ASN_1532 (RodA) [CEF40884.1]
  ASN_608 (FtsW) [CEF40022.1]
GTnc
  ASN_3286 [CEF42525.1]
  ASN_3816 [CEF43030.1]
PL22
  ASN_3479 (OgL) [CEF42710.1]
CE4
  ASN_2429 [CEF41719.1]
  ASN_3555 [CEF42780.1]
CE9
  ASN_1571 (NagA) [CEF40920.1]
CE11
  ASN_615 (LpxC) [CEF40029.1]
CBM48+GH13
  ASN_3575 (GlgB) [CEF42800.1]
  ASN_3574 (GlgX) [CEF42799.1]
  ASN_3573 (GlgB) (fragment) [CEF42798.1]

The entry described above is Acetobacter senegalensis 108B.